Other glycan degradation - Mycolicibacterium insubricum
KEGG pathway mij00511
Organism: Mycolicibacterium insubricum (Prokaryotes > Bacteria > Actinomycetota > Mycolicibacterium)
Derived from the reference map by orthology, which does not show that the pathway is active here.
Class: Metabolism > Glycan biosynthesis and metabolism

## Genes
- MINS_41060: putative glycosyl hydrolase [K01191; EC 3.2.1.24]
